Chlorophyll biosynthesis in Thermoleptolyngbya sichuanensis A183

Class: Porphyrin-containing compound metabolism. Proteins placed by automatic annotation (unreviewed entries).

Member: magnesium chelatase (EC 6.6.1.1). Genes: bchI (HPC62_04275, A0A6M8B3U4), bchD (HPC62_05945, A0A6M8BBQ2)
  protoporphyrin IX + Mg(2+) + ATP + H2O = Mg-protoporphyrin IX + ADP + phosphate + 3 H(+) [RHEA:13961]
Other members. Genes: HPC62_00695 (A0A6M8BC55)
